HAND2: predicted functional interactions
Reactome functional interaction network. Organism: Homo sapiens.

- HAND2 has a predicted functional interaction (classifier score) with HOXD13 (0.91), TCF3 (0.95), TCF4 (0.93).